One subsystem of EMBL GEMs Bartonella rochalimae ATCC BAA 1498, a genome-scale metabolic model of Bartonella rochalimae ATCC BAA 1498: 3 reactions and 3 genes.
The model file names no subsystems; reactions are grouped by the subsystem or pathway that their identifiers have in BiGG, VMH, KEGG or MetaCyc, so a group may be only a fragment of its pathway.

- L-Aspartate 4-semialdehyde + H+ + NADPH + Putrescine -> H2O + NADP+ + Carboxyspermidine in the cytosol. Carboxyspermidine dehydrogenase (EC 1.5.1.43), encoded by WP_035006437.1.
- H+ + Carboxyspermidine -> CO2 + Spermidine in the cytosol. Carboxynorspermidine decarboxylase (EC 4.1.1.96), encoded by WP_035006438.1.
- N2-Acetyl-L-ornithine + L-Glutamate <-> N-Acetyl-L-glutamate + Ornithine in the cytosol. Ornithine transacetylase (EC 2.3.1.35), encoded by WP_035006264.1.

Subsystem: Amino Acid Metabolism